Steroid hormone biosynthesis in Verticillium albo-atrum (strain VaMs.102 / ATCC MYA-4576 / FGSC 10136)
Subsystem of Path2Models BMID000000142552, a genome-scale metabolic model of Verticillium albo-atrum (strain VaMs.102 / ATCC MYA-4576 / FGSC 10136). It holds 4 reactions and 1 gene.
The model assigns no subsystems; reactions are grouped by the KEGG pathway of their KEGG reaction, so a group may be only a fragment of its pathway. Arrows are two-way because the pipeline did not curate directions.

1. Estradiol-17beta:NAD+ 17-oxidoreductase (MNXR3033_i), EC 1.1.1.51, 1.1.1.62
   H(+) + NADH(2-) + estrone ⇌ 17beta-estradiol + NAD(+)  (intracellular)
   Genes: VDBG_01135
   KEGG R02352

2. Estradiol-17beta:NADP+ 17-oxidoreductase (MNXR3028_i), EC 1.1.1.51, 1.1.1.62
   H(+) + estrone + NADPH ⇌ 17beta-estradiol + NADP(+)  (intracellular)
   Genes: VDBG_01135
   KEGG R02353

3. Estriol:NADP+ 17-oxidoreductase (MNXR5485_i), EC 1.1.1.62
   H(+) + 16alpha-hydroxyestrone + NADPH ⇌ estriol + NADP(+)  (intracellular)
   Genes: VDBG_01135
   KEGG R04682

4. Estriol:NAD+ 17-oxidoreductase (MNXR5586_i), EC 1.1.1.62
   H(+) + NADH(2-) + 16alpha-hydroxyestrone ⇌ estriol + NAD(+)  (intracellular)
   Genes: VDBG_01135
   KEGG R04681